# Protein biosynthesis > organelle machinery > plastidial ribosome

Organism: Lotus japonicus
Source: MapMan bin assignment (PLAZA 5.0)

Protein biosynthesis > organelle machinery > plastidial ribosome > large ribosomal subunit proteome (44):
Lj1g0000802 Lj1g0008959 Lj1g0012726 Lj1g0025022 Lj2g0009781 Lj2g0010049 Lj2g0018876 Lj2g0022309 Lj3g0000632 Lj3g0003136 Lj3g0006112 Lj3g0012175 Lj3g0015531 Lj3g0021853 Lj4g0007171 Lj4g0015929 Lj4g0017760 Lj4g0026145 Lj4g0027302 Lj5g0002032 Lj5g0014355 Lj5g0018752 Lj5g0023115 Lj6g0000138 Lj6g0013288
Lj6g0020578 Lj6g0020934 Lj6g0026311 LjContig00318g0005310 LjContig00318g0012104 LjContig00318g0016693 LjContig00318g0022660 LjContig00318g0024302 LjContig00318g0024355 LjContig00318g0025275 LjContig00319g0005990 LjContig00319g0012184 LjContig00319g0017169 LjContig00319g0019337 LjContig00319g0021781 LjContig00319g0026138 LjContig00484g0021782 LjContig00489g0007784 LjContig00489g0018536

Protein biosynthesis > organelle machinery > plastidial ribosome > small ribosomal subunit proteome (39):
Lj1g0002355 Lj1g0016347 Lj1g0020553 Lj1g0023002 Lj1g0023800 Lj1g0025351 Lj2g0014633 Lj3g0008796 Lj3g0011570 Lj3g0017472 Lj3g0022517 Lj3g0022647 Lj3g0022855 Lj4g0002784 Lj4g0013543 Lj4g0014821 Lj4g0015429 Lj5g0023286 Lj6g0001722 LjContig00318g0002732 LjContig00318g0003846 LjContig00318g0006350 LjContig00318g0011220 LjContig00318g0014176 LjContig00318g0015790
LjContig00318g0019073 LjContig00318g0021062 LjContig00318g0021445 LjContig00318g0022290 LjContig00319g0001918 LjContig00319g0004235 LjContig00319g0008344 LjContig00319g0012184 LjContig00319g0015839 LjContig00319g0026138 LjContig00489g0007578 LjContig00489g0020564 LjContig00489g0025793 LjContig00489g0027265

Protein biosynthesis > organelle machinery > plastidial ribosome > plastidial ribosome-associated proteins (7):
- Lj1g0002953
- Lj1g0009322
- Lj1g0025829
- Lj2g0018244
- Lj3g0010943
- Lj3g0022861
- Lj5g0023557

Identifier: 17.7.2
Parent bin: Protein biosynthesis > organelle machinery
Child terms with annotated genes: Protein biosynthesis > organelle machinery > plastidial ribosome > large ribosomal subunit proteome (44); Protein biosynthesis > organelle machinery > plastidial ribosome > small ribosomal subunit proteome (39); Protein biosynthesis > organelle machinery > plastidial ribosome > plastidial ribosome-associated proteins (7)
